# RNA processing > pre-mRNA splicing > spliceosome assembly and disassembly > RNA helicase activities > RNA helicase (Prp16)

Organism: Secale cereale
Source: MapMan bin assignment (PLAZA 5.0)

Genes assigned to this bin (2):
- GWHGASIY008020
- GWHGASIY015712

Identifier: 16.2.7.1.6
Parent bin: RNA processing > pre-mRNA splicing > spliceosome assembly and disassembly > RNA helicase activities
